Inositol phosphate metabolism in Bacteroides congonensis (metagenomic species pangenome msp_0061)
Subsystem of Gut microbiome atlas model msp_0061, a genome-scale metabolic model of Bacteroides congonensis (metagenomic species pangenome msp_0061). It holds 4 reactions.
The model file names no subsystems; reactions are grouped by the subsystem or pathway that their identifiers have in BiGG, VMH, KEGG or MetaCyc, so a group may be only a fragment of its pathway.

1. myo-Inositol 1-phosphate phosphahydrolase, EC 3.1.3.25
   H2O + Inositol 1-phosphate → Phosphate + H+ + L-Inositol  (cytosol)

2. myo-Inositol 4-phosphate phosphahydrolase, EC 3.1.3.25
   H2O + Inositol 4-phosphate → Phosphate + H+ + L-Inositol  (cytosol)

3. 2,4,6/3,5-Pentahydroxycyclohexanone hydro-lyase, EC 4.2.1.44
   2-Inosose → H2O + DKDI  (cytosol)

4. ATP:1-Phosphatidyl-1D-myo-inositol 4-phosphotransferase, EC 2.7.1.67
   ATP + 1-Phosphatidyl-myo-inositol → ADP + Phosphatidylinositol 4-phosphate  (cytosol)